Vesicle trafficking > exocytic trafficking > Exocyst complex > component SEC6
Pisum sativum, MapMan bin assignment (PLAZA 5.0)

Identifier: 22.5.1.4
Parent bin: Vesicle trafficking > exocytic trafficking > Exocyst complex

Genes assigned to this bin (2):
- Psat7g231160
- Psat4g195800
